Glycolysis in Dysgonomonas mossii DSM 22836

Class: Carbohydrate degradation. Proteins placed by automatic annotation (unreviewed entries).

Sub-pathway: D-glyceraldehyde 3-phosphate and glycerone phosphate from D-glucose
Step 1 of 4: hexokinase (EC 2.7.1.1). Genes: HMPREF9456_02114 (F8X234)
  D-fructose + ATP = D-fructose 6-phosphate + ADP + H(+) [RHEA:16125]
Step 2 of 4: glucose-6-phosphate isomerase (EC 5.3.1.9). Genes: pgi (HMPREF9456_00530, F8WW41)
  alpha-D-glucose 6-phosphate = beta-D-fructose 6-phosphate [RHEA:11816]
Step 3 of 4: diphosphate--fructose-6-phosphate 1-phosphotransferase (EC 2.7.1.90). Genes: pfp (HMPREF9456_01669, F8X0Q0)
  beta-D-fructose 6-phosphate + diphosphate = beta-D-fructose 1,6-bisphosphate + phosphate + H(+) [RHEA:13613]
Step 3 of 4: 6-phosphofructokinase (EC 2.7.1.11). Genes: pfkA (HMPREF9456_03101, F8X4E2)
  beta-D-fructose 6-phosphate + ATP = beta-D-fructose 1,6-bisphosphate + ADP + H(+) [RHEA:16109]

Sub-pathway: D-glyceraldehyde 3-phosphate from glycerone phosphate
Step 1 of 1: triose-phosphate isomerase (EC 5.3.1.1). Genes: tpiA (HMPREF9456_00006, F8WWW0)
  D-glyceraldehyde 3-phosphate = dihydroxyacetone phosphate [RHEA:18585]

Sub-pathway: pyruvate from D-glyceraldehyde 3-phosphate
Step 2 of 5: phosphoglycerate kinase (EC 2.7.2.3). Genes: pgk (HMPREF9456_03182, F8X4M3)
  (2R)-3-phosphoglycerate + ATP = (2R)-3-phospho-glyceroyl phosphate + ADP [RHEA:14801]
Step 3 of 5: phosphoglycerate mutase (2,3-diphosphoglycerate-dependent) (EC 5.4.2.11); phosphoglycerate mutase (2,3-diphosphoglycerate-independent) (EC 5.4.2.12). Genes: gpmA (HMPREF9456_01595, F8X0H6)
  (2R)-2-phosphoglycerate = (2R)-3-phosphoglycerate [RHEA:15901]
Step 4 of 5: phosphopyruvate hydratase (EC 4.2.1.11). Genes: eno (HMPREF9456_00684, F8WXH5), eno (HMPREF9456_01640, F8X0M1)
  (2R)-2-phosphoglycerate = phosphoenolpyruvate + H2O [RHEA:10164]
Step 5 of 5: pyruvate kinase (EC 2.7.1.40). Genes: HMPREF9456_00622 (F8WXB2)
  pyruvate + ATP = phosphoenolpyruvate + ADP + H(+) [RHEA:18157]
